NAD(+) biosynthesis in Caloramator fervidus

Class: Cofactor biosynthesis. Proteins placed by automatic annotation (unreviewed entries).

Sub-pathway: nicotinate D-ribonucleotide from nicotinate
Step 1 of 1: nicotinate phosphoribosyltransferase (EC 6.3.4.21). Genes: SAMN05660865_01311 (A0A1H5VU37)
  5-phospho-alpha-D-ribose 1-diphosphate + nicotinate + ATP + H2O = nicotinate beta-D-ribonucleotide + ADP + phosphate + diphosphate [RHEA:36163]

Sub-pathway: deamido-NAD(+) from nicotinate D-ribonucleotide
Step 1 of 1: nicotinate-nucleotide adenylyltransferase (EC 2.7.7.18). Genes: nadD (SAMN05660865_01262, A0A1H5VQM7)
  nicotinate beta-D-ribonucleotide + ATP + H(+) = deamido-NAD(+) + diphosphate [RHEA:22860]

Sub-pathway: NAD(+) from deamido-NAD(+) (ammonia route)
Step 1 of 1: NAD(+) synthase (EC 6.3.1.5). Genes: nadE (SAMN05660865_00455, A0A1H5SUH5)
  deamido-NAD(+) + NH4(+) + ATP = AMP + diphosphate + NAD(+) + H(+) [RHEA:21188]
